Phospholipid biosynthesis in Dyella thiooxydans ATSB10

Genome GCF_001641285.1 (Gammaproteobacteria); 8 of 8 orthologous groups present.

- PlsB, Glycerol-3-phosphate O-acyltransferase (COG2937; EC 2.3.1.15): ATSB10_RS12840 (WP_063673179.1, 887 aa)
  sn-glycerol 3-phosphate + an acyl-CoA = a 1-acyl-sn-glycero-3-phosphate + CoA
- PlsC, 1-acyl-sn-glycerol-3-phosphate acyltransferase (COG0204; EC 2.3.1.51): ATSB10_RS07410 (WP_236886522.1, 268 aa), ATSB10_RS08680 (WP_063672157.1, 296 aa), ATSB10_RS13090 (WP_063673221.1, 198 aa), ATSB10_RS13300 (WP_063673258.1, 624 aa), ATSB10_RS14470 (WP_063673462.1, 271 aa)
  a 1-acyl-sn-glycero-3-phosphate + an acyl-CoA = a 1,2-diacyl-sn-glycero-3-phosphate + CoA
- CdsA, CDP-diglyceride synthetase (COG0575; EC 2.7.7.41): ATSB10_RS09075 (WP_063672275.1, 276 aa)
  a 1,2-diacyl-sn-glycero-3-phosphate + CTP + H(+) = a CDP-1,2-diacyl-sn-glycerol + diphosphate
- Cls, Phosphatidylserine/phosphatidylglycerophosphate/cardiolipin synthase (COG1502; EC 2.7.8.8): ATSB10_RS04270 (WP_063670745.1, 489 aa), ATSB10_RS06785 (WP_063671519.1, 524 aa), ATSB10_RS12965 (WP_063673198.1, 466 aa), ATSB10_RS14860 (WP_063673530.1, 622 aa), ATSB10_RS17165 (WP_063673943.1, 459 aa)
  a CDP-1,2-diacyl-sn-glycerol + L-serine = a 1,2-diacyl-sn-glycero-3-phospho-L-serine + CMP + H(+)
- Psd, Phosphatidylserine decarboxylase (COG0688; EC 4.1.1.65): ATSB10_RS01560 (WP_063670116.1, 278 aa)
  a 1,2-diacyl-sn-glycero-3-phospho-L-serine + H(+) = a 1,2-diacyl-sn-glycero-3-phosphoethanolamine + CO2
- PgsA, Phosphatidylglycerophosphate synthase (COG0558; EC 2.7.8.5): ATSB10_RS03195 (WP_063670410.1, 213 aa)
  a CDP-1,2-diacyl-sn-glycerol + sn-glycerol 3-phosphate = a 1,2-diacyl-sn-glycero-3-phospho-(1'-sn-glycero-3'-phosphate) + CMP + H(+)
- PgpA, Phosphatidylglycerophosphatase A (COG1267; EC 3.1.3.27): ATSB10_RS10630 (WP_063672679.1, 174 aa)
  a 1,2-diacyl-sn-glycero-3-phospho-(1'-sn-glycero-3'-phosphate) + H2O = a 1,2-diacyl-sn-glycero-3-phospho-(1'-sn-glycerol) + phosphate
- PgpB, Membrane-associated phospholipid phosphatase (COG0671; EC 3.1.3.27): ATSB10_RS01630 (WP_063670129.1, 189 aa)
  a 1,2-diacyl-sn-glycero-3-phospho-(1'-sn-glycero-3'-phosphate) + H2O = a 1,2-diacyl-sn-glycero-3-phospho-(1'-sn-glycerol) + phosphate
